Organism: Lacimicrobium alkaliphilum. Proteins placed by automatic annotation (unreviewed entries).

Member: Kdo2-lipid IVA acyltransferase (EC 2.3.1.241). Genes: lpxL (AT746_04730, A0A0U2PEK3)
  an alpha-Kdo-(2->4)-alpha-Kdo-(2->6)-lipid IVA + a fatty acyl-[ACP] = an alpha-Kdo-(2->4)-alpha-Kdo-(2->6)-(acyl)-lipid IVA + holo-[ACP] [RHEA:69396]

Pathway: lipopolysaccharide biosynthesis (bacterial outer membrane biogenesis) in Lacimicrobium alkaliphilum.
